Organism: Galdieria sulphuraria
Source: MapMan bin assignment (Mercator4 X4, Ensembl Plants 39)

Metal cation transporter (3):
Gasu_48780, Gasu_23960, Gasu_46950

Putative metal cation transporter (1):
- Gasu_16850 (MFS transporter, DHA1 family, tetracycline:hydrogen antiporter)

MapMan bin: Solute transport > carrier-mediated transport > MFS superfamily > DHA-1 family
Identifier: 24.2.2.2
Parent bin: Solute transport > carrier-mediated transport > MFS superfamily
Child terms with annotated genes: Solute transport > carrier-mediated transport > MFS superfamily > DHA-1 family > metal cation transporter (ZIF/TOM-type) (3); Solute transport > carrier-mediated transport > MFS superfamily > DHA-1 family > putative metal cation transporter (TCR-type) (1)
